Organism: Secale cereale
Source: MapMan bin assignment (PLAZA 5.0)

Genes assigned to this bin (1):
- GWHGASIY008130

MapMan bin: Protein translocation > nucleus > nucleocytoplasmic transport > nuclear pore complex (NPC) > central subcomplex > nucleoporin (NUP54)
Identifier: 23.5.1.1.6.4
Parent bin: Protein translocation > nucleus > nucleocytoplasmic transport > nuclear pore complex (NPC) > central subcomplex
